Organism: Setaria viridis
Source: MapMan bin assignment (PLAZA 5.0)

Genes assigned to this bin (9):
LOC117866925 LOC117835742 LOC117836213 LOC117865088 LOC117866435 LOC117862439 LOC117840429 LOC117838075 LOC117858255

MapMan bin: Cell wall organisation > hemicellulose > xyloglucan > biosynthesis > 1,6-alpha-xylosyltransferase (XXT)
Identifier: 21.2.1.1.2
Parent bin: Cell wall organisation > hemicellulose > xyloglucan > biosynthesis
